Photobacterium_phosphoreum_S17_bc13__testmultiplegenomes.RAST.fbamodel (TheMEMOLab/SalmonMicrobialGenomeAtlas_SMGA), a genome-scale metabolic model of Photobacterium phosphoreum: subsystems with one or two reactions
The model file names no subsystems; reactions are grouped by the subsystem or pathway that their identifiers have in BiGG, VMH, KEGG or MetaCyc, so a group may be only a fragment of its pathway.

glycerol-3-phosphate to cytochrome bo oxidase electron transfer
1. sn glycerol 3 phosphate ubiquinone 8 oxidoreductase, EC 1.1.5.3, 1.1.99.5
   Glycerol-3-phosphate + Ubiquinone-8 -> Glycerone-phosphate + Ubiquinol-8  (cytosol_0)
   Genes: Photobacterium_phosphoreum_S17_bc13__testmultiplegenomes.RAST.CDS.1923 or Photobacterium_phosphoreum_S17_bc13__testmultiplegenomes.RAST.CDS.942 or (Photobacterium_phosphoreum_S17_bc13__testmultiplegenomes.RAST.CDS.941 and Photobacterium_phosphoreum_S17_bc13__testmultiplegenomes.RAST.CDS.940)
2. anaerobic glycerol 3 phosphate dehydrogenase, EC 1.1.5.3, 1.1.99.5
   Glycerol-3-phosphate + 2-Demethylmenaquinone 8 -> Glycerone-phosphate + 2-Demethylmenaquinol 8  (cytosol_0)
   Genes: Photobacterium_phosphoreum_S17_bc13__testmultiplegenomes.RAST.CDS.1923 or (Photobacterium_phosphoreum_S17_bc13__testmultiplegenomes.RAST.CDS.940 and Photobacterium_phosphoreum_S17_bc13__testmultiplegenomes.RAST.CDS.941)

(aminomethyl)phosphonate degradation
1. diphosphate phosphohydrolase, EC 3.6.1.1
   H2O + PPi -> 2 Phosphate + H+  (cytosol_0)
   Genes: (Photobacterium_phosphoreum_S17_bc13__testmultiplegenomes.RAST.CDS.2344 or Photobacterium_phosphoreum_S17_bc13__testmultiplegenomes.RAST.CDS.3344) or Photobacterium_phosphoreum_S17_bc13__testmultiplegenomes.RAST.CDS.761

Taurine and hypotaurine metabolism
1. ATP:acetate phosphotransferase, EC 2.7.2.1, 2.7.2.15
   ATP + Acetate <-> ADP + Acetylphosphate  (cytosol_0)
   Genes: Photobacterium_phosphoreum_S17_bc13__testmultiplegenomes.RAST.CDS.3221 or Photobacterium_phosphoreum_S17_bc13__testmultiplegenomes.RAST.CDS.1335
2. acetyl CoA phosphate acetyltransferase, EC 2.3.1.8
   Phosphate + Acetyl-CoA <-> CoA + Acetylphosphate  (cytosol_0)
   Genes: Photobacterium_phosphoreum_S17_bc13__testmultiplegenomes.RAST.CDS.1336

mixed acid fermentation
1. Formate-hydrogen lyase
   Formate + H+ -> CO2 + H2  (cytosol_0)
   Genes: Photobacterium_phosphoreum_S17_bc13__testmultiplegenomes.RAST.CDS.3487 or Photobacterium_phosphoreum_S17_bc13__testmultiplegenomes.RAST.CDS.3489 or Photobacterium_phosphoreum_S17_bc13__testmultiplegenomes.RAST.CDS.3488 or Photobacterium_phosphoreum_S17_bc13__testmultiplegenomes.RAST.CDS.3490

glycerol degradation I
1. glycerol transport in/out via diffusion reversible
   Glycerol [cytosol_0] <-> Glycerol [extracellular_0]
   Genes: Photobacterium_phosphoreum_S17_bc13__testmultiplegenomes.RAST.CDS.3010 or Photobacterium_phosphoreum_S17_bc13__testmultiplegenomes.RAST.CDS.1835

1,3-propanediol biosynthesis (engineered)
1. D-glucose transport in via proton symport
   D-Glucose [extracellular_0] + H+ [extracellular_0] -> D-Glucose [cytosol_0] + H+ [cytosol_0]
   Genes: Photobacterium_phosphoreum_S17_bc13__testmultiplegenomes.RAST.CDS.3136

Carbon fixation pathways in prokaryotes
1. propanoyl CoA NADP plus 2 oxidoreductase, EC 1.3.1.-, 1.3.1.84
   NADPH + Acrylyl-CoA <-> NADP + Propionyl-CoA  (cytosol_0)
   Genes: Photobacterium_phosphoreum_S17_bc13__testmultiplegenomes.RAST.CDS.2004
2. Succinate:(acceptor) oxidoreductase, EC 1.3.99.1
   FAD + Succinate + H+ -> Fumarate + FADH2  (cytosol_0)
   Genes: Photobacterium_phosphoreum_S17_bc13__testmultiplegenomes.RAST.CDS.2920 or Photobacterium_phosphoreum_S17_bc13__testmultiplegenomes.RAST.CDS.2919 or Photobacterium_phosphoreum_S17_bc13__testmultiplegenomes.RAST.CDS.2232 or Photobacterium_phosphoreum_S17_bc13__testmultiplegenomes.RAST.CDS.2231

superoxide radicals degradation
1. Superoxide:superoxide oxidoreductase, EC 1.15.1.1
   O2 + H2O2 -> 2 H+ + 2 O2-  (cytosol_0)
   Genes: (Photobacterium_phosphoreum_S17_bc13__testmultiplegenomes.RAST.CDS.3681 or Photobacterium_phosphoreum_S17_bc13__testmultiplegenomes.RAST.CDS.532 or Photobacterium_phosphoreum_S17_bc13__testmultiplegenomes.RAST.CDS.3682) or Photobacterium_phosphoreum_S17_bc13__testmultiplegenomes.RAST.CDS.1132

ATP biosynthesis
1. F1 ATPase, EC 3.6.3.14, 7.1.2.2
   ADP [cytosol_0] + Phosphate [cytosol_0] + 4 H+ [extracellular_0] <-> H2O [cytosol_0] + ATP [cytosol_0] + 3 H+ [cytosol_0]
   Genes: (Photobacterium_phosphoreum_S17_bc13__testmultiplegenomes.RAST.CDS.2039 or Photobacterium_phosphoreum_S17_bc13__testmultiplegenomes.RAST.CDS.2040 or Photobacterium_phosphoreum_S17_bc13__testmultiplegenomes.RAST.CDS.3175) or (Photobacterium_phosphoreum_S17_bc13__testmultiplegenomes.RAST.CDS.2038 or Photobacterium_phosphoreum_S17_bc13__testmultiplegenomes.RAST.CDS.3176) or ((Photobacterium_phosphoreum_S17_bc13__testmultiplegenomes.RAST.CDS.2044 or Photobacterium_phosphoreum_S17_bc13__testmultiplegenomes.RAST.CDS.3171) and (Photobacterium_phosphoreum_S17_bc13__testmultiplegenomes.RAST.CDS.3174 or Photobacterium_phosphoreum_S17_bc13__testmultiplegenomes.RAST.CDS.2041) and (Photobacterium_phosphoreum_S17_bc13__testmultiplegenomes.RAST.CDS.3172 or Photobacterium_phosphoreum_S17_bc13__testmultiplegenomes.RAST.CDS.2043) and (Photobacterium_phosphoreum_S17_bc13__testmultiplegenomes.RAST.CDS.2036 or Photobacterium_phosphoreum_S17_bc13__testmultiplegenomes.RAST.CDS.3178) and (Photobacterium_phosphoreum_S17_bc13__testmultiplegenomes.RAST.CDS.3170 or Photobacterium_phosphoreum_S17_bc13__testmultiplegenomes.RAST.CDS.2045) and (Photobacterium_phosphoreum_S17_bc13__testmultiplegenomes.RAST.CDS.3173 or Photobacterium_phosphoreum_S17_bc13__testmultiplegenomes.RAST.CDS.2042)) or (Photobacterium_phosphoreum_S17_bc13__testmultiplegenomes.RAST.CDS.2037 or Photobacterium_phosphoreum_S17_bc13__testmultiplegenomes.RAST.CDS.3177)

superpathway of methylglyoxal degradation
1. D-lactate dehydrogenase, EC 1.1.-.-, 1.1.2.4, 1.1.5.-
   D-Lactate + Ubiquinone-8 -> Pyruvate + Ubiquinol-8  (cytosol_0)
   Genes: Photobacterium_phosphoreum_S17_bc13__testmultiplegenomes.RAST.CDS.1022

aerobic respiration I (cytochrome c)
1. dihydronicotinamide adenine dinucleotide coenzyme Q reductase, EC 1.6.5.2, 1.6.5.3, 1.6.5.9
   NADH + H+ + Ubiquinone-8 -> NAD + Ubiquinol-8  (cytosol_0)
   Genes: (Photobacterium_phosphoreum_S17_bc13__testmultiplegenomes.RAST.CDS.52 or Photobacterium_phosphoreum_S17_bc13__testmultiplegenomes.RAST.CDS.897 or Photobacterium_phosphoreum_S17_bc13__testmultiplegenomes.RAST.CDS.1064 or Photobacterium_phosphoreum_S17_bc13__testmultiplegenomes.RAST.CDS.2626) or Photobacterium_phosphoreum_S17_bc13__testmultiplegenomes.RAST.CDS.657
2. fumarate reductase complex ie FRD involved in anaerobic respiration repressed in aerobic respiration, EC 1.3.5.1, 1.3.99.1
   Succinate + Ubiquinone-8 -> Fumarate + Ubiquinol-8  (cytosol_0)
   Genes: Photobacterium_phosphoreum_S17_bc13__testmultiplegenomes.RAST.CDS.2234 or (Photobacterium_phosphoreum_S17_bc13__testmultiplegenomes.RAST.CDS.2920 and Photobacterium_phosphoreum_S17_bc13__testmultiplegenomes.RAST.CDS.2919 and Photobacterium_phosphoreum_S17_bc13__testmultiplegenomes.RAST.CDS.2231 and Photobacterium_phosphoreum_S17_bc13__testmultiplegenomes.RAST.CDS.2232) or Photobacterium_phosphoreum_S17_bc13__testmultiplegenomes.RAST.CDS.2922 or Photobacterium_phosphoreum_S17_bc13__testmultiplegenomes.RAST.CDS.2921 or Photobacterium_phosphoreum_S17_bc13__testmultiplegenomes.RAST.CDS.2233

sedoheptulose bisphosphate bypass
1. ATP:Sedoheptulose 7-phosphate 1-phosphotransferase, EC 2.7.1.11
   ATP + Sedoheptulose7-phosphate -> ADP + H+ + Sedoheptulose 1,7-bisphosphate  (cytosol_0)
   Genes: Photobacterium_phosphoreum_S17_bc13__testmultiplegenomes.RAST.CDS.1843

pentose phosphate pathway (oxidative branch) I
1. D glucose 6 phosphate NADP plus 1 oxidoreductase, EC 1.1.1.363, 1.1.1.49
   NADP + D-glucose-6-phosphate -> NADPH + H+ + 6-phospho-D-glucono-1-5-lactone  (cytosol_0)
   Genes: Photobacterium_phosphoreum_S17_bc13__testmultiplegenomes.RAST.CDS.914

Butanoate metabolism
1. S 2 Hydroxy 2 methyl 3 oxobutanoate carboxy lyase, EC 4.1.1.5
   H+ + (2S)-2-hydroxy-2-methyl-3-oxobutanoate -> CO2 + (-)-acetoin  (cytosol_0)
   Genes: Photobacterium_phosphoreum_S17_bc13__testmultiplegenomes.RAST.CDS.893
2. Acetoacetate:CoA ligase (AMP-forming), EC 6.2.1.16
   ATP + CoA + Acetoacetate -> PPi + AMP + H+ + Acetoacetyl-CoA  (cytosol_0)
   Genes: Photobacterium_phosphoreum_S17_bc13__testmultiplegenomes.RAST.CDS.3107 or Photobacterium_phosphoreum_S17_bc13__testmultiplegenomes.RAST.CDS.2381 or Photobacterium_phosphoreum_S17_bc13__testmultiplegenomes.RAST.CDS.2946

methanogenesis from H2 and CO2
1. rxn46184_c0, EC 1.2.7.12
   H2O + Formyl-methanofurans + 2 Oxidizedferredoxin <-> CO2 + H+ + Methanofurans + 2 Reducedferredoxin  (cytosol_0)
   Genes: Photobacterium_phosphoreum_S17_bc13__testmultiplegenomes.RAST.CDS.931 or Photobacterium_phosphoreum_S17_bc13__testmultiplegenomes.RAST.CDS.2638

Biosynthesis of siderophore group nonribosomal peptides
1. Isochorismate pyruvate-hydrolase, EC 3.3.2.1
   H2O + Isochorismate -> Pyruvate + 2,3-Dihydroxy-2,3-dihydrobenzoate  (cytosol_0)
   Genes: Photobacterium_phosphoreum_S17_bc13__testmultiplegenomes.RAST.CDS.820 or Photobacterium_phosphoreum_S17_bc13__testmultiplegenomes.RAST.CDS.851

Starch and sucrose metabolism
1. maltose glucohydrolase, EC 3.2.1.20
   H2O + Maltose -> 2 D-Glucose  (cytosol_0)
   Genes: Photobacterium_phosphoreum_S17_bc13__testmultiplegenomes.RAST.CDS.4007

S-adenosyl-L-methionine cycle I
1. S ribosylhomocysteine lyase, EC 4.4.1.21
   S-Ribosylhomocysteine -> Homocysteine + 4-5-dihydroxy-2-3-pentanedione  (cytosol_0)
   Genes: Photobacterium_phosphoreum_S17_bc13__testmultiplegenomes.RAST.CDS.1515

superpathway of (Kdo)2-lipid A biosynthesis
1. D arabinose 5 phosphate aldose ketose isomerase, EC 5.3.1.13
   D-Arabinose5-phosphate <-> D-Ribulose5-phosphate  (cytosol_0)
   Genes: Photobacterium_phosphoreum_S17_bc13__testmultiplegenomes.RAST.CDS.1283 or Photobacterium_phosphoreum_S17_bc13__testmultiplegenomes.RAST.CDS.1284 or Photobacterium_phosphoreum_S17_bc13__testmultiplegenomes.RAST.CDS.1695

Lipid A-core biosynthesis (E. coli K-12)
1. heptosyltransferase I (LPS core synthesis), EC 2.4.-.-
   3 H+ + kdo2-lipid a + ADP-L-glycero-D-manno-heptose <-> ADP + heptosyl-kdo2-lipidA  (cytosol_0)
   Genes: Photobacterium_phosphoreum_S17_bc13__testmultiplegenomes.RAST.CDS.1870
2. heptosyltransferase II (LPS core synthesis), EC 2.-.-.-
   ADP-L-glycero-D-manno-heptose + heptosyl-kdo2-lipidA -> heptosyl-heptosyl-kdo2-lipidA + ADP  (cytosol_0)
   Genes: unknown gene

2-deoxy-D-glucose 6-phosphate degradation
1. 2-deoxy-D-gluconate 3-dehydrogenase, EC 1.1.1.125
   NAD + 2-Deoxy-D-gluconate <-> NADH + H+ + 3-Dehydro-2-deoxy-D-gluconate  (cytosol_0)
   Genes: Photobacterium_phosphoreum_S17_bc13__testmultiplegenomes.RAST.CDS.3380

spermine and spermidine degradation I
1. Spermidine acetyltransferase, EC 2.3.1.57
   Acetyl-CoA + Spermidine -> CoA + H+ + N1-Acetylspermidine  (cytosol_0)
   Genes: Photobacterium_phosphoreum_S17_bc13__testmultiplegenomes.RAST.CDS.3971

Inositol phosphate metabolism
1. 1D myo Inositol 1 phosphate phosphohydrolase, EC 3.1.3.25
   H2O + Inositol 1-phosphate -> Phosphate + L-Inositol  (cytosol_0)
   Genes: Photobacterium_phosphoreum_S17_bc13__testmultiplegenomes.RAST.CDS.2651
2. 1D myo Inositol 4 phosphate phosphohydrolase, EC 3.1.3.25
   H2O + Inositol 4-phosphate -> Phosphate + L-Inositol  (cytosol_0)
   Genes: Photobacterium_phosphoreum_S17_bc13__testmultiplegenomes.RAST.CDS.2651

sporopollenin precursors biosynthesis
1. lauroyl CoA hydrolase, EC 3.1.2.2
   H2O + Lauroyl-CoA -> CoA + H+ + ddca  (cytosol_0)
   Genes: Photobacterium_phosphoreum_S17_bc13__testmultiplegenomes.RAST.CDS.2828

Cyanoamino acid metabolism
1. (5-Glutamyl)-peptide:amino-acid 5-glutamyltransferase, EC 2.3.2.2
   L-Glutamate + L-3-Cyanoalanine <-> H2O + gamma-Glutamyl-beta-cyanoalanine  (cytosol_0)
   Genes: Photobacterium_phosphoreum_S17_bc13__testmultiplegenomes.RAST.CDS.2120

Phosphonate and phosphinate metabolism
1. (2-Aminoethyl)phosphonate:pyruvate aminotransferase, EC 2.6.1.37
   Pyruvate + Ciliatine <-> L-Alanine + Phosphonoacetaldehyde  (cytosol_0)
   Genes: Photobacterium_phosphoreum_S17_bc13__testmultiplegenomes.RAST.CDS.2841
2. 2-Phosphonoacetaldehyde phosphonohydrolase, EC 3.11.1.1
   H2O + Phosphonoacetaldehyde -> Phosphate + H+ + Acetaldehyde  (cytosol_0)
   Genes: Photobacterium_phosphoreum_S17_bc13__testmultiplegenomes.RAST.CDS.2840

L-lysine biosynthesis I
1. L Aspartate 4 semialdehyde hydro lyase adding pyruvate and cyclizing, EC 4.2.1.52
   Pyruvate + L-Aspartate4-semialdehyde -> 2 H2O + H+ + Dihydrodipicolinate  (cytosol_0)
   Genes: Photobacterium_phosphoreum_S17_bc13__testmultiplegenomes.RAST.CDS.1396 or Photobacterium_phosphoreum_S17_bc13__testmultiplegenomes.RAST.CDS.1395

superpathway of phospholipid biosynthesis I (bacteria)
1. acyl CoA sn glycerol 3 phosphate 1 O acyltransferase, EC 2.3.1.15
   Glycerol-3-phosphate + strcoa -> CoA + 1-octadecanoyl-sn-glycerol 3-phosphate  (cytosol_0)
   Genes: Photobacterium_phosphoreum_S17_bc13__testmultiplegenomes.RAST.CDS.1918 or Photobacterium_phosphoreum_S17_bc13__testmultiplegenomes.RAST.CDS.1919

Tyrosine metabolism
1. 5 Carboxymethyl 2 hydroxymuconate delta2 delta4 2 oxo delta3 isomerase, EC 5.3.3.10
   5-Carboxymethyl-2-hydroxymuconate <-> 5-Carboxy-2-oxohept-3-enedioate  (cytosol_0)
   Genes: Photobacterium_phosphoreum_S17_bc13__testmultiplegenomes.RAST.CDS.819

Lipoic acid metabolism
1. ATP:lipoate adenylyltransferase, EC 2.7.7.63
   ATP + Lipoate -> PPi + Lipoyl-AMP  (cytosol_0)
   Genes: Photobacterium_phosphoreum_S17_bc13__testmultiplegenomes.RAST.CDS.4241
2. ATP:lipoate adenylyltransferase, EC 2.7.7.63
   ATP + (R)-Lipoic acid -> PPi + Lipoyl-AMP  (cytosol_0)
   Genes: Photobacterium_phosphoreum_S17_bc13__testmultiplegenomes.RAST.CDS.4241

Benzoate degradation
1. 2 hydroxymuconate semialdehyde formylhydrolase, EC 3.7.1.9
   Formate + H+ + Oxopent-4-enoate <-> H2O + 2-Hydroxymuconic semialdehyde  (cytosol_0)
   Genes: Photobacterium_phosphoreum_S17_bc13__testmultiplegenomes.RAST.CDS.3912
2. 4-Carboxymethylbut-3-en-4-olide enol-lactonohydrolase, EC 3.1.1.24
   H2O + 3-oxoadipate-enol-lactone -> H+ + 3-Oxoadipate  (cytosol_0)
   Genes: Photobacterium_phosphoreum_S17_bc13__testmultiplegenomes.RAST.CDS.3621

rubber biosynthesis
1. Farnesyl diphosphate Isopentenyl diphosphate farnesyl cistransferase, EC 2.5.1.-
   Isopentenyldiphosphate + Farnesyldiphosphate -> PPi + H+ + trans,trans,cis-Geranylgeranyl diphosphate  (cytosol_0)
   Genes: Photobacterium_phosphoreum_S17_bc13__testmultiplegenomes.RAST.CDS.1448

glycerol degradation V
1. Phosphoenolpyruvate:glycerone phosphotransferase, EC 2.7.1.121
   Phosphoenolpyruvate + Glycerone <-> Pyruvate + Glycerone-phosphate  (cytosol_0)
   Genes: Photobacterium_phosphoreum_S17_bc13__testmultiplegenomes.RAST.CDS.2753

formaldehyde oxidation II (glutathione-dependent)
1. S-(hydroxymethyl)glutathione:NADP+ oxidoreductase, EC 1.1.1.284
   NADP + S-(Hydroxymethyl)glutathione <-> NADPH + H+ + S-Formylglutathione  (cytosol_0)
   Genes: Photobacterium_phosphoreum_S17_bc13__testmultiplegenomes.RAST.CDS.901 or Photobacterium_phosphoreum_S17_bc13__testmultiplegenomes.RAST.CDS.2682

heterolactic fermentation
1. rxn11040, EC 1.1.1.343, 1.1.1.44
   NAD + 6-Phospho-D-gluconate -> NADH + CO2 + D-Ribulose5-phosphate  (cytosol_0)
   Genes: Photobacterium_phosphoreum_S17_bc13__testmultiplegenomes.RAST.CDS.912

adenosylcobalamin biosynthesis II (aerobic)
1. S-adenosyl-L-methionine:uroporphyrinogen-III C-methyltransferase, EC 2.1.1.107
   S-Adenosyl-L-methionine + UroporphyrinogenIII <-> S-Adenosyl-homocysteine + H+ + Precorrin 1  (cytosol_0)
   Genes: Photobacterium_phosphoreum_S17_bc13__testmultiplegenomes.RAST.CDS.2858 or Photobacterium_phosphoreum_S17_bc13__testmultiplegenomes.RAST.CDS.870 or Photobacterium_phosphoreum_S17_bc13__testmultiplegenomes.RAST.CDS.2330
2. S-adenosyl-L-methionine:precorrin-1 C-methyltransferase, EC 2.1.1.107
   S-Adenosyl-L-methionine + Precorrin 1 <-> S-Adenosyl-homocysteine + Precorrin 2  (cytosol_0)
   Genes: Photobacterium_phosphoreum_S17_bc13__testmultiplegenomes.RAST.CDS.2858 or Photobacterium_phosphoreum_S17_bc13__testmultiplegenomes.RAST.CDS.2330 or Photobacterium_phosphoreum_S17_bc13__testmultiplegenomes.RAST.CDS.870

D-Alanine metabolism
1. alanine racemase, EC 5.1.1.1
   L-Alanine <-> D-Alanine  (cytosol_0)
   Genes: Photobacterium_phosphoreum_S17_bc13__testmultiplegenomes.RAST.CDS.2263
2. D-AlanineD-Alanine ligase (ADP-forming), EC 6.3.2.4
   ATP + 2 D-Alanine -> ADP + Phosphate + H+ + Ala-Ala  (cytosol_0)
   Genes: Photobacterium_phosphoreum_S17_bc13__testmultiplegenomes.RAST.CDS.3890

Biosynthesis of unsaturated fatty acids
1. Stearoyl CoA hydrolase, EC 3.1.2.2
   H2O + strcoa -> CoA + H+ + ocdca  (cytosol_0)
   Genes: Photobacterium_phosphoreum_S17_bc13__testmultiplegenomes.RAST.CDS.2828

Tryptophan metabolism
1. rxn02989
   2-Amino-3-carboxymuconate semialdehyde -> H2O + Quinolinate  (cytosol_0)
   Genes: unknown gene
2. Indole-3-acetamide amidohydrolase, EC 3.5.1.4
   H2O + Indole-3-acetamide -> NH3 + Indoleacetate  (cytosol_0)
   Genes: Photobacterium_phosphoreum_S17_bc13__testmultiplegenomes.RAST.CDS.4030

ophiobolin F biosynthesis
1. geranylgeranyl diphosphate isopentenyl diphosphate transtransferase, EC 2.5.1.81
   Isopentenyldiphosphate + Geranylgeranyl diphosphate -> PPi + H+ + pendp  (cytosol_0)
   Genes: Photobacterium_phosphoreum_S17_bc13__testmultiplegenomes.RAST.CDS.2351

enterobacterial common antigen biosynthesis
1. UDP N acetyl D glucosamine undecaprenyl phosphate N acetyl D glucosamine phosphotransferase, EC 2.7.8.33
   UDP-N-acetylglucosamine + Undecaprenylphosphate <-> UMP + Undecaprenyl diphospho N-acetyl-glucosamine  (cytosol_0)
   Genes: Photobacterium_phosphoreum_S17_bc13__testmultiplegenomes.RAST.CDS.2777

phenylmercury acetate degradation
1. Hg:NADP+ oxidoreductase, EC 1.16.1.1
   NADP + Hg <-> NADPH + H+ + Hg2+  (cytosol_0)
   Genes: Photobacterium_phosphoreum_S17_bc13__testmultiplegenomes.RAST.CDS.798

Selenocompound metabolism
1. ATP:selenide, water phosphotransferase, EC 2.7.9.3
   H2O + ATP + Selenide -> Phosphate + AMP + 2 H+ + Selenophosphate  (cytosol_0)
   Genes: Photobacterium_phosphoreum_S17_bc13__testmultiplegenomes.RAST.CDS.1165

long-chain fatty acid activation
1. acyl coenzyme A ligase, EC 6.2.1.3
   ATP + CoA + ocdca -> PPi + AMP + H+ + strcoa  (cytosol_0)
   Genes: Photobacterium_phosphoreum_S17_bc13__testmultiplegenomes.RAST.CDS.2381 or Photobacterium_phosphoreum_S17_bc13__testmultiplegenomes.RAST.CDS.3107 or Photobacterium_phosphoreum_S17_bc13__testmultiplegenomes.RAST.CDS.2946
2. acyl coenzyme A ligase, EC 6.2.1.3
   ATP + CoA + Myristic acid -> PPi + AMP + H+ + Myristoyl-CoA  (cytosol_0)
   Genes: Photobacterium_phosphoreum_S17_bc13__testmultiplegenomes.RAST.CDS.2381 or Photobacterium_phosphoreum_S17_bc13__testmultiplegenomes.RAST.CDS.3107 or Photobacterium_phosphoreum_S17_bc13__testmultiplegenomes.RAST.CDS.2946

beta-Alanine metabolism
1. 3 aminopropanal NAD plus oxidoreductase, EC 1.2.1.-, 1.2.1.19, 1.2.1.3
   NADH + 2 H+ + beta-Alanine <-> H2O + NAD + 3-Aminopropanal  (cytosol_0)
   Genes: Photobacterium_phosphoreum_S17_bc13__testmultiplegenomes.RAST.CDS.3969
2. Pantoate beta alanine ligase AMP forming, EC 6.3.2.1
   ATP + beta-Alanine + Pantoate -> PPi + AMP + 2 H+ + PAN  (cytosol_0)
   Genes: Photobacterium_phosphoreum_S17_bc13__testmultiplegenomes.RAST.CDS.1623

Aminobenzoate degradation
1. 4-Nitrophenyl phosphate phosphohydrolase, EC 3.1.3.1, 3.1.3.2, 3.1.3.41
   H2O + 4-Nitrophenyl phosphate -> Phosphate + PNP  (cytosol_0)
   Genes: Photobacterium_phosphoreum_S17_bc13__testmultiplegenomes.RAST.CDS.186

superpathway of histidine, purine, and pyrimidine biosynthesis
1. S dihydroorotate quinone oxidoreductase, EC 1.3.3.1, 1.3.5.2
   S-Dihydroorotate + Ubiquinone-8 -> Orotate + Ubiquinol-8  (cytosol_0)
   Genes: Photobacterium_phosphoreum_S17_bc13__testmultiplegenomes.RAST.CDS.512

9-decynoate biosynthesis
1. acyl-[acyl-carrier-protein] synthetase  (n-C10:0), EC 6.2.1.20
   ATP + Decanoate + ACP -> PPi + AMP + H+ + Decanoyl-ACP  (cytosol_0)
   Genes: (Photobacterium_phosphoreum_S17_bc13__testmultiplegenomes.RAST.CDS.1198 or Photobacterium_phosphoreum_S17_bc13__testmultiplegenomes.RAST.CDS.4167) or (Photobacterium_phosphoreum_S17_bc13__testmultiplegenomes.RAST.CDS.3189 or Photobacterium_phosphoreum_S17_bc13__testmultiplegenomes.RAST.CDS.1043 or Photobacterium_phosphoreum_S17_bc13__testmultiplegenomes.RAST.CDS.3188)

pyruvate fermentation to ethanol II
1. pyruvate carboxy lyase acetaldehyde forming, EC 4.1.1.1
   Pyruvate + H+ -> CO2 + Acetaldehyde  (cytosol_0)
   Genes: Photobacterium_phosphoreum_S17_bc13__testmultiplegenomes.RAST.CDS.3214

superpathway of purine nucleotides de novo biosynthesis II
1. glycinamide ribonucleotide transformylase, EC 2.1.2.-
   ATP + Formate + GAR -> ADP + Phosphate + H+ + N-Formyl-GAR  (cytosol_0)
   Genes: Photobacterium_phosphoreum_S17_bc13__testmultiplegenomes.RAST.CDS.598

thiamine diphosphate biosynthesis I (E. coli)
1. thiamin phosphate synthase, EC 2.5.1.3
   2 H+ + 4-Amino-2-methyl-5-diphosphomethylpyrimidine + (2R,5Z)-4-methyl-5-[2-(phosphonatooxy)ethylidene]-2,5-dihydro-1,3-thiazole-2-carboxylate -> CO2 + PPi + Thiamine phosphate  (cytosol_0)
   Genes: Photobacterium_phosphoreum_S17_bc13__testmultiplegenomes.RAST.CDS.2083 or Photobacterium_phosphoreum_S17_bc13__testmultiplegenomes.RAST.CDS.3665

base-degraded thiamine salvage
1. 4-amino-5-aminomethyl-2-methylpyrimidine aminohydrolase, EC 3.5.99.2
   H2O + H+ + (4-amino-2-methylpyrimidin-5-yl)methanaminium <-> NH3 + Toxopyrimidine  (cytosol_0)
   Genes: Photobacterium_phosphoreum_S17_bc13__testmultiplegenomes.RAST.CDS.3667

thiazole biosynthesis II (aerobic bacteria)
1. ATP:[ThiS] adenylyltransferase, EC 2.7.7.73, 2.7.7.M15
   PPi + Adenylated-ThiS-Proteins -> ATP + C-terminal Gly-Gly residue  (cytosol_0)
   Genes: Photobacterium_phosphoreum_S17_bc13__testmultiplegenomes.RAST.CDS.2084 or Photobacterium_phosphoreum_S17_bc13__testmultiplegenomes.RAST.CDS.2590
2. thiazole synthase, EC 2.8.1.10
   2 H2O + H+ + (2R,5Z)-4-methyl-5-[2-(phosphonatooxy)ethylidene]-2,5-dihydro-1,3-thiazole-2-carboxylate + C-terminal Gly-Gly residue -> 1-deoxy-D-xylulose5-phosphate + Iminoglycine + C-terminal Gly-NH-CH(2)-C(O)SH residue  (cytosol_0)
   Genes: Photobacterium_phosphoreum_S17_bc13__testmultiplegenomes.RAST.CDS.2086

bis(guanylyl molybdenum cofactor) biosynthesis
1. rxn41683_c0
   H+ + Molybdopterin + Mo-molybdopterin <-> H2O + bis(molybdenum cofactor)  (cytosol_0)
   Genes: Photobacterium_phosphoreum_S17_bc13__testmultiplegenomes.RAST.CDS.452
2. rxn44539_c0, EC 2.7.7.77
   2 GTP + bis(molybdenum cofactor) <-> 2 PPi + bis(guanylyl molybdopterin) cofactor  (cytosol_0)
   Genes: Photobacterium_phosphoreum_S17_bc13__testmultiplegenomes.RAST.CDS.452

L-lysine degradation VII
1. RXN-8243
   H2O2 + 2-Oxo-6-aminocaproate -> H2O + CO2 + 5-Aminopentanoate  (cytosol_0)
   Genes: unknown gene

cytidylyl molybdenum cofactor biosynthesis
1. molybdenum cofactor cytidylyltransferase, EC 2.7.7.76
   CTP + Mo-molybdopterin <-> PPi + MCD  (cytosol_0)
   Genes: Photobacterium_phosphoreum_S17_bc13__testmultiplegenomes.RAST.CDS.3401

prenylated FMNH2 biosynthesis
1. rxn46694_c0, EC 2.5.1.129
   FMNH2 + DMAP <-> Phosphate + 3,3,4,5-tetramethyl-7-[(2S,3S,4R)-2,3,4-trihydroxy-5-(phosphonatooxy)pentyl]-2,3-dihydro-1H,7H-naphtho[1,8-fg]pteridine-9,11(8H,10H)-dione  (cytosol_0)
   Genes: Photobacterium_phosphoreum_S17_bc13__testmultiplegenomes.RAST.CDS.2347

biotin biosynthesis II
1. L-lysine:8-amino-7-oxononanoate aminotransferase, EC 2.6.1.105
   L-Lysine + 8-Amino-7-oxononanoate <-> 7-8-Diaminononanoate + Allysine  (cytosol_0)
   Genes: Photobacterium_phosphoreum_S17_bc13__testmultiplegenomes.RAST.CDS.114

thiazole biosynthesis I (facultative anaerobic bacteria)
1. rxn42709_c0, EC 4.1.99.19
   NADPH + S-Adenosyl-L-methionine + L-Tyrosine <-> NADP + L-Methionine + p-Cresol + 5'-Deoxyadenosine + Iminoglycine  (cytosol_0)
   Genes: Photobacterium_phosphoreum_S17_bc13__testmultiplegenomes.RAST.CDS.2087

guanylyl molybdenum cofactor biosynthesis
1. MobA, EC 2.7.7.77
   GTP + Mo-molybdopterin <-> PPi + MGD  (cytosol_0)
   Genes: Photobacterium_phosphoreum_S17_bc13__testmultiplegenomes.RAST.CDS.452

pyruvate fermentation to acetate and lactate I
1. pyruvate:NAD+ 2-oxidoreductase (CoA-acetylating), EC 1.2.1.-, 1.2.1.M10, 1.2.4.1
   NAD + CoA + Pyruvate -> NADH + CO2 + Acetyl-CoA  (cytosol_0)
   Genes: Photobacterium_phosphoreum_S17_bc13__testmultiplegenomes.RAST.CDS.1639 or Photobacterium_phosphoreum_S17_bc13__testmultiplegenomes.RAST.CDS.1637 or Photobacterium_phosphoreum_S17_bc13__testmultiplegenomes.RAST.CDS.1638

S-methyl-5'-thioadenosine degradation III
1. S methyl 5 thioadenosine amidohydrolase, EC 3.5.4.31
   H2O + H+ + 5-Methylthioadenosine -> NH3 + 5'-Deoxy-5'-methylthioinosine  (cytosol_0)
   Genes: Photobacterium_phosphoreum_S17_bc13__testmultiplegenomes.RAST.CDS.3602 or Photobacterium_phosphoreum_S17_bc13__testmultiplegenomes.RAST.CDS.4329

bis(tungstenpterin) cofactor biosynthesis
1. tungstate transport via ABC system (periplasm), EC 7.3.2.g
   H2O [cytosol_0] + ATP [cytosol_0] + tungstate [extracellular_0] -> ADP [cytosol_0] + Phosphate [cytosol_0] + H+ [cytosol_0] + tungstate [cytosol_0]
   Genes: Photobacterium_phosphoreum_S17_bc13__testmultiplegenomes.RAST.CDS.453 or Photobacterium_phosphoreum_S17_bc13__testmultiplegenomes.RAST.CDS.454 or Photobacterium_phosphoreum_S17_bc13__testmultiplegenomes.RAST.CDS.455

methylerythritol phosphate pathway I
1. rxn43581_c0, EC 1.17.7.3
   H2O + 1-Hydroxy-2-methyl-2-butenyl 4-diphosphate + Oxidized-flavodoxins <-> 2 H+ + 2-C-methyl-D-erythritol2-4-cyclodiphosphate + Reduced-flavodoxins  (cytosol_0)
   Genes: Photobacterium_phosphoreum_S17_bc13__testmultiplegenomes.RAST.CDS.2669

UDP-N-acetyl-beta-L-fucosamine biosynthesis
1. UDP-2-acetamido-2,6-dideoxy-beta-L-talose 2-epimerase, EC 5.1.3.28
   UDP-2-acetamido-2,6-dideoxy-beta-L-talose <-> UDP-2-acetamido-2,6-dideoxy-L-galactose(2-)  (cytosol_0)
   Genes: Photobacterium_phosphoreum_S17_bc13__testmultiplegenomes.RAST.CDS.1256

lipoate biosynthesis and incorporation III (Bacillus)
1. octanoyl:GcvH transferase, EC 2.3.1.181
   Octanoyl-ACP + Gcv-H <-> H+ + ACP + N(6)-octanoyl-L-lysine residue  (cytosol_0)
   Genes: Photobacterium_phosphoreum_S17_bc13__testmultiplegenomes.RAST.CDS.1392

iron reduction and absorption
1. Fe2 plus NAD plus oxidoreductase, EC 1.16.1.7
   2 Fe2+ + NAD + H+ <-> 2 fe3 + NADH  (cytosol_0)
   Genes: unknown gene